# RNA processing > pre-mRNA splicing > U2-type-intron-specific major spliceosome > U2 small nuclear ribonucleoprotein particle (snRNP) > splicing factor 3B complex > component SF3B2

Organism: Saccharum spontaneum
Source: MapMan bin assignment (PLAZA 5.0)

Genes assigned to this bin (5):
Sspon.05G0039130-1D, Sspon.06G0031250-1C, Sspon.08G0000240-1A, Sspon.08G0000260-1A, Sspon.08G0000260-2C

Identifier: 16.2.1.2.4.2
Parent bin: RNA processing > pre-mRNA splicing > U2-type-intron-specific major spliceosome > U2 small nuclear ribonucleoprotein particle (snRNP) > splicing factor 3B complex
